L-kynurenine degradation in Flavobacterium stagni

Class: Amino-acid degradation. Proteins placed by automatic annotation (unreviewed entries).

Sub-pathway: L-alanine and anthranilate from L-kynurenine
Step 1 of 1: kynureninase (EC 3.7.1.3). Genes: kynU (EQG61_09420, A0A4V1N2K5)
  L-kynurenine + H2O = anthranilate + L-alanine + H(+) [RHEA:16813]
  3-hydroxy-L-kynurenine + H2O = 3-hydroxyanthranilate + L-alanine + H(+) [RHEA:25143]
